Streptococcus gordonii NCTC7865
===============================

Carbohydrate-active enzymes of this genome, by CAZy family (locus or protein name [GenBank protein]).
Taxonomy ID: 1302
Lineage: cellular organisms; Bacteria; Bacillati; Bacillota; Bacilli; Lactobacillales; Streptococcaceae; Streptococcus
Glycoside Hydrolases (GH) in 32 proteins; GlycosylTransferases (GT) in 28 proteins; Carbohydrate Esterases (CE) in 2 proteins; Carbohydrate-Binding Modules (CBM) in 13 proteins

GH1 (5): NCTC7865_00954 (BglA) [SQF28092.1]; NCTC7865_00262 (Bglh_1) [SQF26941.1]; NCTC7865_00270 (Bglh_2) [SQF26949.1]; NCTC7865_00780 (GmuD) [SQF27818.1]; NCTC7865_01031 (LacG) [SQF28228.1]
GH2+CBM71+CBM71 (1): NCTC7865_01075 (LacZ) [SQF28303.1]
GH13 (2): NCTC7865_01527 [SQF29199.1]; NCTC7865_00890 (DexS) [SQF27984.1]
GH20 (1): NCTC7865_00773 [SQF27805.1]
GH20+GH20 (1): NCTC7865_00375 (StrH) [SQF27135.1]
GH23 (1): NCTC7865_01468 [SQF29085.1]
GH25 (2): NCTC7865_02046 [SQF29801.1]; NCTC7865_01845 [SQF29620.1]
GH29 (2): NCTC7865_00768 [SQF27794.1]; NCTC7865_00129 (Fuca1) [SQF26473.1]
GH32 (2): NCTC7865_00678 (Scrb_2) [SQF27637.1]; NCTC7865_00626 (Scrb_1) [SQF27543.1]
GH35 (1): NCTC7865_00042 (BgA) [SQF26327.1]
GH36 (1): NCTC7865_00627 (RafA) [SQF27545.1]
GH38 (1): NCTC7865_00771 (MngB) [SQF27801.1]
GH70 (1): NCTC7865_00459 (GtfG) [SQF27224.1]
GH73 (1): NCTC7865_01479 [SQF29103.1]
GH77 (1): NCTC7865_00088 (MalQ) [SQF26395.1]
GH85+CBM32 (1): NCTC7865_00188 [SQF26734.1]
GH92 (1): NCTC7865_00769 [SQF27796.1]
GH125 (1): NCTC7865_00770 [SQF27798.1]
GT2 (7): NCTC7865_01590 (ArnC) [SQF29300.1]; NCTC7865_02053 (IcaA) [SQF29808.1]; NCTC7865_01584 (YfdH) [SQF29290.1]; NCTC7865_01581 (KfoC) [SQF29286.1]; NCTC7865_01578 (RgP) [SQF29281.1]; NCTC7865_02052 [SQF29807.1]; NCTC7865_00295 [SQF26974.1]
GT4 (5): NCTC7865_01630 (GtaA) [SQF29359.1]; NCTC7865_01829 [SQF29604.1]; NCTC7865_01582 (RgpA) [SQF29287.1]; NCTC7865_01828 (MgtA) [SQF29603.1]; NCTC7865_00302 [SQF26991.1]
GT5 (1): NCTC7865_00988 (GlgA) [SQF28151.1]
GT8 (2): NCTC7865_01629 [SQF29358.1]; NCTC7865_01108 (Gspa_1) [SQF28358.1]
GT8+GT101 (1): NCTC7865_01637 (Gspa_2) [SQF29371.1]
GT28 (1): NCTC7865_01928 (MurG) [SQF29701.1]
GT35 (2): NCTC7865_00089 (Glgp-2) [SQF26397.1]; NCTC7865_00989 (Glgp-1) [SQF28153.1]
GT51 (3): NCTC7865_02043 (Pbp2A) [SQF29798.1]; NCTC7865_00548 (Pbp1A) [SQF27372.1]; NCTC7865_00601 (Pbp1B) [SQF27448.1]
GT113 (1): NCTC7865_01636 [SQF29369.1]
GT119 (2): NCTC7865_01843 (FtsW) [SQF29618.1]; NCTC7865_01126 (MreB) [SQF28389.1]
GT131 (1): NCTC7865_02050 [SQF29805.1]
GTnc (1): NCTC7865_01587 [SQF29295.1]
CE4 (1): NCTC7865_01656 (PgdA) [SQF29399.1]
CE9 (1): NCTC7865_00510 (NagA) [SQF27287.1]
CBM34+GH13 (1): NCTC7865_01273 (BbmA) [SQF28751.1]
CBM41+CBM48+GH13 (1): NCTC7865_01175 (Pulα-1) [SQF28604.1]
CBM48+GH13 (1): NCTC7865_00985 (GlgB) [SQF28145.1]
CBM50 (3): NCTC7865_00116 [SQF26439.1]; NCTC7865_00191 (Sle1) [SQF26755.1]; NCTC7865_00021 (XlyA) [SQF26301.1]
CBM50+GHnc (1): NCTC7865_00018 (IsaA) [SQF26298.1]
CBM66+GH32 (1): NCTC7865_00354 (SacC) [SQF27112.1]
CBM68+CBM48+GH13 (1): NCTC7865_00082 (Pulα-2) [SQF26388.1]